Photosynthesis > photophosphorylation > photosystem I > assembly and maintenance > assembly factor (PSA2)
Lactuca sativa, MapMan bin assignment (PLAZA 5.0)

Identifier: 1.1.4.3.7
Parent bin: Photosynthesis > photophosphorylation > photosystem I > assembly and maintenance

Genes assigned to this bin (1):
- Lsat_1_v5_gn_1_68280
